Phosphatidylinositol phosphate biosynthesis in Thalassarche chlororhynchos

Class: Phospholipid metabolism. Proteins placed by automatic annotation (unreviewed entries).

Member: phosphatidylinositol-4,5-bisphosphate 3-kinase (EC 2.7.1.153). Genes: Pik3cg_1 (THACHL_R07354, A0A7L3JGD3)
  a 1,2-diacyl-sn-glycero-3-phospho-(1D-myo-inositol-4,5-bisphosphate) + ATP = a 1,2-diacyl-sn-glycero-3-phospho-(1D-myo-inositol-3,4,5-trisphosphate) + ADP + H(+) [RHEA:21292]
Member: phosphatidylinositol-4,5-bisphosphate 3-kinase (EC 2.7.1.153); phosphatidylinositol 3-kinase (EC 2.7.1.137). Genes: Pik3cd (THACHL_R11200, A0A7L3IZA7)
  a 1,2-diacyl-sn-glycero-3-phospho-(1D-myo-inositol-4,5-bisphosphate) + ATP = a 1,2-diacyl-sn-glycero-3-phospho-(1D-myo-inositol-3,4,5-trisphosphate) + ADP + H(+) [RHEA:21292]
  a 1,2-diacyl-sn-glycero-3-phospho-(1D-myo-inositol) + ATP = a 1,2-diacyl-sn-glycero-3-phospho-(1D-myo-inositol-3-phosphate) + ADP + H(+) [RHEA:12709]
  1-octadecanoyl-2-(5Z,8Z,11Z,14Z)-eicosatetraenoyl-sn-glycero-3-phospho-1D-myo-inositol 4,5-bisphosphate + ATP = 1-octadecanoyl-2-(5Z,8Z,11Z,14Z-eicosatetraenoyl)-sn-glycero-3-phospho-(1D-myo-inositol 3,4,5-triphosphate) + ADP + H(+) [RHEA:43396]
